Nonribosomal peptide structures - Bradyrhizobium sp. BTAi1
KEGG pathway bbt01054
Organism: Bradyrhizobium sp. BTAi1 (Prokaryotes > Bacteria > Alphaproteobacteria > Bradyrhizobium)
Derived from the reference map by orthology, which does not show that the pathway is active here.
Class: Metabolism > Metabolism of terpenoids and polyketides

[Genes]
- BBta_4741: putative Aspartate racemase [K01779; EC 5.1.1.13]
